Acetyl-CoA biosynthesis in Latilactobacillus sakei subsp. sakei 23K

Class: Metabolic intermediate biosynthesis. Proteins placed by automatic annotation (unreviewed entries).

Sub-pathway: acetyl-CoA from acetate
Step 1 of 2: acetate kinase (EC 2.7.2.1). Genes: ack3 (LCA_1668, Q38V09), ack2 (LCA_1298, Q38W31)
  acetate + ATP = acetyl phosphate + ADP [RHEA:11352]
